Methionine Metabolism in Bacillus alkalitelluris 10368
Subsystem of EMBL GEMs Bacillus alkalitelluris 10368, a genome-scale metabolic model of Bacillus alkalitelluris 10368. It holds 21 reactions and 15 genes.
The model file names no subsystems; reactions are grouped by the subsystem or pathway that their identifiers have in BiGG, VMH, KEGG or MetaCyc, so a group may be only a fragment of its pathway.

1. Homoserine O trans acetylase (HSERTA), EC 2.3.1.31
   Acetyl-CoA + L-Homoserine <=> Coenzyme A + O Acetyl L homoserine  (cytosol)
   Genes: WP_088076431.1 or WP_088077234.1 or WP_088078021.1

2. O acetylhomoserine  thiol  lyase (AHSERL2), EC 2.5.1.49
   Hydrogen sulfide + O Acetyl L homoserine => Acetate + H+ + L-Homocysteine  (cytosol)
   Genes: WP_088073295.1 or WP_088076431.1

3. Adenosylhomocysteinase (AHCi), EC 3.3.1.1
   S-Adenosyl-L-homocysteine + H2O <=> Adenosine + L-Homocysteine  (cytosol)
   Genes: WP_088074731.1

4. Methionine synthase (METS), EC 2.1.1.13
   5-Methyltetrahydrofolate + L-Homocysteine => H+ + L-Methionine + 5,6,7,8-Tetrahydrofolate  (cytosol)
   Genes: WP_088073677.1 or WP_088075058.1

5. Methionine adenosyltransferase (METAT), EC 2.5.1.6
   ATP + H2O + L-Methionine => S-Adenosyl-L-methionine + Phosphate + Diphosphate  (cytosol)
   Genes: WP_088076284.1

6. Cytosine 5 methyltransferase (CYTOM), EC 2.1.1.37
   S-Adenosyl-L-methionine + Cytosine <=> S-Adenosyl-L-homocysteine + H+ + 5-Methylcytosine  (cytosol)

7. S-adenosylhomocysteine nucleosidase (AHCYSNS), EC 3.2.2.9
   S-Adenosyl-L-homocysteine + H2O => Adenine + S-Ribosyl-L-homocysteine  (cytosol)
   Genes: WP_088076235.1

8. Methionine g lyase (METGL), EC 4.4.1.11
   H2O + L-Methionine => 2-Oxobutanoate + Ammonium + Methanethiol  (cytosol)
   Genes: WP_088077400.1

9. Methionine oxidation (spontaneous) (METOX1s)
   Hydrogen peroxide + L-Methionine => H2O + L-Methionine Sulfoxide  (cytosol)
   Genes: none (spontaneous)

10. L-methionine-S-oxide reductase (METSOXR1), EC 1.8.4.14
   L-Methionine Sulfoxide + Reduced thioredoxin => H2O + L-Methionine + Oxidized thioredoxin  (cytosol)
   Genes: WP_088074519.1 or WP_088075169.1

11. Methionine oxidation 2 (spontaneous) (METOX2s)
   Hydrogen peroxide + L-Methionine => H2O + L-methionine-R-sulfoxide  (cytosol)
   Genes: none (spontaneous)

12. L-methionine-R-sulfoxide reductase (METSOXR2), EC 1.8.4.14
   L-methionine-R-sulfoxide + Reduced thioredoxin => H2O + L-Methionine + Oxidized thioredoxin  (cytosol)
   Genes: WP_088074519.1

13. METS (METS_1), EC 2.1.1.13
   5-Methyltetrahydrofolate + L-Homocysteine => L-Methionine + 5,6,7,8-Tetrahydrofolate  (cytosol)
   Genes: WP_088073677.1

14. Metb1 (METB1), EC 2.5.1.48
   L-Cysteine + O Acetyl L homoserine => Acetate + L-Cystathionine + H+  (cytosol)
   Genes: WP_088073295.1

15. Cystathionine g lyase (CYSTGL), EC 4.4.1.1
   L-Cystathionine + H2O => 2-Oxobutanoate + L-Cysteine + Ammonium  (cytosol)
   Genes: WP_088074987.1 or WP_088077400.1

16. O-succinylhomoserine lyase (L-cysteine) (SHSL1), EC 2.5.1.48
   L-Cysteine + O-Succinyl-L-homoserine => L-Cystathionine + H+ + Succinate  (cytosol)
   Genes: WP_088073295.1 or WP_088074987.1 or WP_088076431.1

17. Cystathionine b-lyase (CYSTL), EC 4.4.1.8
   L-Cystathionine + H2O => L-Homocysteine + Ammonium + Pyruvate  (cytosol)
   Genes: WP_088073295.1 or WP_088075917.1

18. Homoserine O-succinyltransferase (HSST), EC 2.3.1.46
   L-Homoserine + Succinyl-CoA => Coenzyme A + O-Succinyl-L-homoserine  (cytosol)
   Genes: WP_088077234.1

19. O succinylhomoserine lyase  H2S (SHSL2), EC 2.5.1.-, 2.5.1.48
   Hydrogen sulfide + O-Succinyl-L-homoserine => L-Homocysteine + Succinate  (cytosol)
   Genes: WP_088073674.1

20. O-succinylhomoserine lyase (H2S) (SHSL2r), EC 2.5.1.48
   Hydrogen sulfide + O-Succinyl-L-homoserine => H+ + L-Homocysteine + Succinate  (cytosol)
   Genes: WP_088073295.1 or WP_088074987.1 or WP_088076431.1

21. O succinylhomoserine lyase  elimination   reversible (SHSL4r), EC 4.2.99.9
   H2O + O-Succinyl-L-homoserine => 2-Oxobutanoate + H+ + Ammonium + Succinate  (cytosol)
   Genes: WP_088073295.1 or WP_088073674.1 or WP_088074987.1

Genes: WP_088074731.1, WP_088076235.1, WP_088073295.1, WP_088076431.1, WP_088074987.1, WP_088077400.1, WP_088075917.1, WP_088077234.1, WP_088078021.1, WP_088076284.1, WP_088073677.1, WP_088075058.1, WP_088074519.1, WP_088075169.1, WP_088073674.1